A KEGG organism pathway
Organism: Chamaesiphon minutus (Prokaryotes > Bacteria > Cyanobacteriota > Chamaesiphon)
The steps and any description are KEGG's general ones. This genome's genes are matched to them by orthology.

## Reactions
- Hexadecanoic acid <=> Palmitoyl-CoA. ATP + Hexadecanoic acid + CoA <=> AMP + Palmitoyl-CoA + Diphosphate (R01280, EC 6.2.1.3). Catalysed by long-chain-fatty-acid---CoA ligase: Cha6605_3072.
- Primary alcohol <=> Aldehyde. Primary alcohol + NAD+ <=> Aldehyde + NADH + H+ (R00623, EC 1.1.1.1). Catalysed by S-(hydroxymethyl)glutathione dehydrogenase / alcohol dehydrogenase: Cha6605_4900.
- Aldehyde <=> Fatty acid. Aldehyde + NAD+ + H2O <=> Fatty acid + NADH + H+ (R00631, EC 1.2.1.3). Catalysed by aldehyde dehydrogenase (NAD+): Cha6605_3084.

## Compounds on the reference map, across all species
CoA; Acetyl-CoA; Aldehyde; Butanoyl-CoA; Palmitoyl-CoA; Fatty acid; Primary alcohol; Acyl-carrier protein; Hexadecanoic acid; Acetoacetyl-CoA; Reduced rubredoxin; Oxidized rubredoxin; Glutarate; Hexadecanal; Glutaryl-CoA; Long-chain fatty acid; 1-Hexadecanol; Crotonoyl-CoA; (S)-3-Hydroxybutanoyl-CoA; Alkane; Lauroyl-CoA; Octanoyl-CoA; Tetradecanoyl-CoA; L-Palmitoylcarnitine; 2-trans-Dodecenoyl-CoA; omega-Hydroxy fatty acid; (R)-3-Hydroxybutanoyl-CoA; alpha-Hydroxy fatty acid; (S)-3-Hydroxyhexadecanoyl-CoA; 3-Oxopalmitoyl-CoA; (S)-3-Hydroxytetradecanoyl-CoA; 3-Oxotetradecanoyl-CoA; (S)-3-Hydroxydodecanoyl-CoA; 3-Oxododecanoyl-CoA; (S)-Hydroxydecanoyl-CoA; 3-Oxodecanoyl-CoA; (S)-3-Hydroxyoctanoyl-CoA; 3-Oxooctanoyl-CoA; (S)-Hydroxyhexanoyl-CoA; 3-Oxohexanoyl-CoA; Hexanoyl-CoA; trans-Hex-2-enoyl-CoA; trans-Hexadec-2-enoyl-CoA; trans-Tetradec-2-enoyl-CoA; Decanoyl-CoA; trans-Dec-2-enoyl-CoA; trans-Oct-2-enoyl-CoA; trans,cis-Lauro-2,6-dienoyl-CoA; cis,cis-3,6-Dodecadienoyl-CoA; Long-chain acyl-[acyl-carrier protein]

Name of this pathway: Fatty acid degradation - Chamaesiphon minutus
KEGG pathway cmp00071
Class: Metabolism > Lipid metabolism

## Modules complete in this genome
- beta-Oxidation, acyl-CoA synthesis (M00086)

## Related pathways
- Citrate cycle (TCA cycle); Fatty acid biosynthesis; Glycerolipid metabolism; Glyoxylate and dicarboxylate metabolism; Butanoate metabolism
